One subsystem of AGORA2 Anaerostipes hadrus ERR1022422, a genome-scale metabolic model of Anaerostipes hadrus ERR1022422, version 2.01: 7 reactions and 7 genes.

- myo-inositol + NAD+ => 2-Inosose + H+ + NADH in the cytosol. inositol 2 dehydrogenase (EC 1.1.1.18), encoded by ERR1022422.contigs.RAST.CDS.2108 or ERR1022422.contigs.RAST.CDS.2490. MetaNetX MNXR3109.
- 2-Inosose => D-2,3-Diketo 4-deoxy-epi-inositol + H2O in the cytosol. 2-Inosose dehydratase (EC 4.2.1.44), encoded by ERR1022422.contigs.RAST.CDS.2048. MetaNetX MNXR73960.
- D-2,3-Diketo 4-deoxy-epi-inositol + H2O => 2-deoxy-5-keto-D-gluconic acid + H+ in the cytosol. D-2,3-Diketo 4-deoxy-epi-inositol dehydratase (EC 3.7.1), encoded by ERR1022422.contigs.RAST.CDS.2100. MetaNetX MNXR87216.
- 5-Deoxy glucuronic acid <=> 2-deoxy-5-keto-D-gluconic acid in the cytosol. 5-deoxy-glucuronate isomerase (EC 5.3.1.-) (EC 5.3.1.30), encoded by ERR1022422.contigs.RAST.CDS.2099. MetaNetX MNXR18179.
- ATP + 2-deoxy-5-keto-D-gluconic acid => ADP + 6-phosphonato-5-dehydro-2-deoxy-D-gluconate(3-) + H+ in the cytosol. 2-Deoxy-5-Keto-D-gluconate kinase (EC 2.7.1.92), encoded by ERR1022422.contigs.RAST.CDS.2099 and ERR1022422.contigs.RAST.CDS.2101. MetaNetX MNXR8291.
- 6-phosphonato-5-dehydro-2-deoxy-D-gluconate(3-) => Dihydroxyacetone phosphate + 3-oxopropanoate in the cytosol. 2-Deoxy-5-keto-D-gluconate 6-phosphate aldolase (EC 4.1.2.29), encoded by ERR1022422.contigs.RAST.CDS.2045. MetaNetX MNXR7164.
- D-2,3-Diketo 4-deoxy-epi-inositol + H2O => 5-Deoxy glucuronic acid + H+ in the cytosol. D-2,3-Dikety 4-deoxy-epi-inisitol dehydratase (EC 3.7.1.22), encoded by ERR1022422.contigs.RAST.CDS.2100. MetaNetX MNXR75503.

Genes: ERR1022422.contigs.RAST.CDS.2048, ERR1022422.contigs.RAST.CDS.2099, ERR1022422.contigs.RAST.CDS.2101, ERR1022422.contigs.RAST.CDS.2045, ERR1022422.contigs.RAST.CDS.2100, ERR1022422.contigs.RAST.CDS.2108, ERR1022422.contigs.RAST.CDS.2490

Subsystem: Inositol phosphate metabolism